# Citrate cycle (TCA cycle) - Watersipora subatra (red ripple bryozoan)
KEGG pathway wsb00020
Organism: Watersipora subatra (red ripple bryozoan) (Eukaryotes > Animals > other Protostomes > Bryozoa)
Derived from the reference map by orthology, which does not show that the pathway is active here.
Only part of this genome's gene assignments is listed here.
Class: Metabolism > Carbohydrate metabolism

The citrate cycle (TCA cycle, Krebs cycle) is an important aerobic pathway for the final steps of the oxidation of carbohydrates and fatty acids. The cycle starts with acetyl-CoA, the activated form of acetate, derived from glycolysis and pyruvate oxidation for carbohydrates and from beta oxidation of fatty acids. The two-carbon acetyl group in acetyl-CoA is transferred to the four-carbon compound of oxaloacetate to form the six-carbon compound of citrate. In a series of reactions two carbons in citrate are oxidized to CO2 and the reaction pathway supplies NADH for use in the oxidative phosphorylation and other metabolic processes. The pathway also supplies important precursor metabolites including 2-oxoglutarate. At the end of the cycle the remaining four-carbon part is transformed back to oxaloacetate. According to the genome sequence data, many organisms seem to lack genes for the full cycle, but contain genes for specific segments.

Reactions:
- Succinyl-CoA <=> Succinate. GTP + Succinate + CoA <=> GDP + Orthophosphate + Succinyl-CoA (R00432, EC 6.2.1.4). Catalysed by succinyl-CoA synthetase alpha subunit: 137394999.
- Succinyl-CoA <=> Succinate. ITP + Succinate + CoA <=> IDP + Orthophosphate + Succinyl-CoA (R00727, EC 6.2.1.4). Catalysed by succinyl-CoA synthetase alpha subunit: 137394999.
- Fumarate <=> (S)-Malate. (S)-Malate <=> Fumarate + H2O (R01082, EC 4.2.1.2). Catalysed by fumarate hydratase, class II: 137406472.
- Pyruvate => Oxaloacetate. ATP + Pyruvate + HCO3- <=> ADP + Orthophosphate + Oxaloacetate (R00344, EC 6.4.1.1). Catalysed by pyruvate carboxylase: 137396677.
